One subsystem of EMBL GEMs Thiothrix eikelboomii ATCC 49788, a genome-scale metabolic model of Thiothrix eikelboomii ATCC 49788: 13 reactions and 9 genes.
The model file names no subsystems; reactions are grouped by the subsystem or pathway that their identifiers have in BiGG, VMH, KEGG or MetaCyc, so a group may be only a fragment of its pathway.

1. Glucose 6-phosphate dehydrogenase, EC 1.1.1.49
   D-Glucose 6-phosphate + NADP+ <=> 6-phospho-D-glucono-1,5-lactone + H+ + NADPH  (cytosol)
   Genes: WP_078921823.1

2. 6-phosphogluconolactonase, EC 3.1.1.31
   6-phospho-D-glucono-1,5-lactone + H2O => 6-Phospho-D-gluconate + H+  (cytosol)
   Genes: WP_078921824.1

3. 6-phosphogluconate dehydratase, EC 4.2.1.12
   6-Phospho-D-gluconate => 2-Dehydro-3-deoxy-D-gluconate 6-phosphate + H2O  (cytosol)
   Genes: WP_078921825.1

4. 2-dehydro-3-deoxy-phosphogluconate aldolase, EC 4.1.2.55
   2-Dehydro-3-deoxy-D-gluconate 6-phosphate => Glyceraldehyde 3-phosphate + Pyruvate  (cytosol)
   Genes: WP_078921827.1

5. Transaldolase, EC 2.2.1.2
   Glyceraldehyde 3-phosphate + Sedoheptulose 7-phosphate <=> D-Erythrose 4-phosphate + D-Fructose 6-phosphate  (cytosol)
   Genes: WP_078922314.1

6. Sedoheptulose 1,7-bisphosphate D-glyceraldehyde-3-phosphate-lyase, EC 4.1.2.13
   Sedoheptulose 1,7-bisphosphate <=> Dihydroxyacetone phosphate + D-Erythrose 4-phosphate  (cytosol)

7. Transketolase, EC 2.2.1.1
   D-Erythrose 4-phosphate + D-Xylulose 5-phosphate <=> D-Fructose 6-phosphate + Glyceraldehyde 3-phosphate  (cytosol)
   Genes: WP_078922350.1

8. Transketolase, EC 2.2.1.1
   Alpha-D-Ribose 5-phosphate + D-Xylulose 5-phosphate <=> Glyceraldehyde 3-phosphate + Sedoheptulose 7-phosphate  (cytosol)
   Genes: WP_078922350.1

9. Phosphofructokinase (s7p), EC 2.7.1.11
   ATP + Sedoheptulose 7-phosphate => ADP + H+ + Sedoheptulose 1,7-bisphosphate  (cytosol)
   Genes: WP_078921234.1

10. Glucose 6 phosphate isomerase, EC 5.3.1.9
   D-Glucose 6-phosphate <=> Beta D glucose 6 phosphate  (cytosol)

11. Beta-D-Glucose-6-phosphate NADP+ 1-oxoreductase, EC 1.1.1.49
   NADP+ + Beta D glucose 6 phosphate => 6-phospho-D-glucono-1,5-lactone + H+ + NADPH  (cytosol)
   Genes: WP_078921823.1

12. Ribose-5-phosphate isomerase, EC 5.3.1.6
   Alpha-D-Ribose 5-phosphate <=> D-Ribulose 5-phosphate  (cytosol)
   Genes: WP_078920743.1

13. Ribulose 5-phosphate 3-epimerase, EC 5.1.3.1
   D-Ribulose 5-phosphate <=> D-Xylulose 5-phosphate  (cytosol)
   Genes: WP_078922838.1

Subsystem: Pentose phosphate pathway